External stimuli response > virus > virus infection > resistance factor (BTR1)
Brassica oleracea, MapMan bin assignment (PLAZA 5.0)

Identifier: 26.11.3.2
Parent bin: External stimuli response > virus > virus infection

Genes assigned to this bin (4):
- BolC2t06150H
- BolC3t12758H
- BolC5t34412H
- BolC9t59976H
